Cell wall organisation > cutin and suberin > cutin polyester biosynthesis
Manihot esculenta, MapMan bin assignment (MapMan store resource 540)

Identifier: 21.9.5
Parent bin: Cell wall organisation > cutin and suberin
Child terms with annotated genes: Cell wall organisation > cutin and suberin > cutin polyester biosynthesis > lysophospholipase (BDG) (4); Cell wall organisation > cutin and suberin > cutin polyester biosynthesis > cutin synthase (CD) (8); Cell wall organisation > cutin and suberin > cutin polyester biosynthesis > cutin synthase (DCR) (1)

Cell wall organisation > cutin and suberin > cutin polyester biosynthesis > lysophospholipase (BDG) (4):
LOC110608691, LOC110620180, LOC110620410, LOC110623351

Cell wall organisation > cutin and suberin > cutin polyester biosynthesis > cutin synthase (CD) (8):
- LOC110623616 (GDSL esterase/lipase At5g33370)
- manes.08g142500
- LOC110623689 (GDSL esterase/lipase At5g33370)
- LOC110623653 (GDSL esterase/lipase At5g33370)
- manes.08g142600
- LOC110628865 (GDSL esterase/lipase At4g28780)
- LOC110622231 (GDSL esterase/lipase At5g33370)
- LOC110620606 (GDSL esterase/lipase LTL1)

Cell wall organisation > cutin and suberin > cutin polyester biosynthesis > cutin synthase (DCR) (1):
LOC110618233
